Phospholipid metabolism in Ferrimonas balearica DSM 9799

Class: Lipid metabolism. Proteins placed by automatic annotation (unreviewed entries).

Member: acyl phosphate:glycerol-3-phosphate acyltransferase (EC 2.3.1.275). Genes: plsY (Fbal_3267, E1SWK4)
  an acyl phosphate + sn-glycerol 3-phosphate = a 1-acyl-sn-glycero-3-phosphate + phosphate [RHEA:34075]
Member: phosphate acyltransferase (EC 2.3.1.274). Genes: plsX (Fbal_1394, E1SMQ9)
  a fatty acyl-[ACP] + phosphate = an acyl phosphate + holo-[ACP] [RHEA:42292]
